Organism: Desulfitobacterium hafniense DCB-2. Proteins placed by automatic annotation (unreviewed entries).

Sub-pathway: spermidine from putrescine
Step 1 of 1: spermidine synthase (EC 2.5.1.16). Genes: speE (Dhaf_0182, B8FZG7), speE (Dhaf_1075, B8FZR1)
  S-adenosyl 3-(methylsulfanyl)propylamine + putrescine = S-methyl-5'-thioadenosine + spermidine + H(+) [RHEA:12721]

Pathway: spermidine biosynthesis (amine and polyamine biosynthesis) in Desulfitobacterium hafniense DCB-2.
